Pathway: Vitamin B6 metabolism - Caulobacter mirabilis
KEGG pathway cmb00750
Organism: Caulobacter mirabilis (Prokaryotes > Bacteria > Alphaproteobacteria > Caulobacter)
Derived from the reference map by orthology, which does not show that the pathway is active here.
Class: Metabolism > Metabolism of cofactors and vitamins

Pyridoxal phosphate biosynthesis, erythrose-4P => pyridoxal-P (module M00124, partly present)
1. D-Erythrose 4-phosphate <=> 4-Phospho-D-erythronate. Reaction R01825. No gene is listed for this step.
2. 4-Phospho-D-erythronate <=> 2-Oxo-3-hydroxy-4-phosphobutanoate. Reaction R04210. No gene is listed for this step.
3. 2-Oxo-3-hydroxy-4-phosphobutanoate <=> O-Phospho-4-hydroxy-L-threonine. O-Phospho-4-hydroxy-L-threonine + 2-Oxoglutarate <=> 2-Oxo-3-hydroxy-4-phosphobutanoate + L-Glutamate (R05085, EC 2.6.1.52). Catalysed by phosphoserine aminotransferase: CSW64_02610.
4. O-Phospho-4-hydroxy-L-threonine => 2-Amino-3-oxo-4-phosphonooxybutyrate. O-Phospho-4-hydroxy-L-threonine + NAD+ <=> 2-Amino-3-oxo-4-phosphonooxybutyrate + NADH + H+ (R05681, EC 1.1.1.262). Catalysed by 4-hydroxythreonine-4-phosphate dehydrogenase: CSW64_12870.
5. 2-Amino-3-oxo-4-phosphonooxybutyrate => 3-Amino-2-oxopropyl phosphate. 2-Amino-3-oxo-4-phosphonooxybutyrate <=> 3-Amino-2-oxopropyl phosphate + CO2 (R07406, EC 1.1.1.262). Catalysed by 4-hydroxythreonine-4-phosphate dehydrogenase: CSW64_12870.
6. 3-Amino-2-oxopropyl phosphate => Pyridoxine phosphate. 3-Amino-2-oxopropyl phosphate + 1-Deoxy-D-xylulose 5-phosphate <=> Pyridoxine phosphate + Orthophosphate + 2 H2O (R05838, EC 2.6.99.2). Catalysed by pyridoxine 5-phosphate synthase: CSW64_10115.
7. Pyridoxine phosphate => Pyridoxal phosphate. Pyridoxine phosphate + Oxygen <=> Hydrogen peroxide + Pyridoxal phosphate (R00278, EC 1.4.3.5). Catalysed by pyridoxamine 5'-phosphate oxidase: pdxH (CSW64_05615).

Further reactions
  O-Phospho-4-hydroxy-L-threonine => 4-Hydroxy-L-threonine. O-Phospho-4-hydroxy-L-threonine + H2O <=> 4-Hydroxy-L-threonine + Orthophosphate (R05086, EC 4.2.3.1). Catalysed by threonine synthase: CSW64_18510.
  Pyridoxal => Pyridoxal phosphate. ATP + Pyridoxal <=> ADP + Pyridoxal phosphate (R00174, EC 2.7.1.35). Catalysed by pyridoxine kinase: CSW64_19520.
  Pyridoxine <=> Pyridoxal. Pyridoxine + Oxygen <=> Pyridoxal + Hydrogen peroxide (R01711, EC 1.4.3.5). Catalysed by pyridoxamine 5'-phosphate oxidase: pdxH.
  Pyridoxine => Pyridoxine phosphate. ATP + Pyridoxine <=> ADP + Pyridoxine phosphate (R01909, EC 2.7.1.35). Catalysed by pyridoxine kinase: CSW64_19520.
  Pyridoxamine phosphate => Pyridoxal phosphate. Pyridoxamine phosphate + H2O + Oxygen <=> Pyridoxal phosphate + Ammonia + Hydrogen peroxide (R00277, EC 1.4.3.5). Catalysed by pyridoxamine 5'-phosphate oxidase: pdxH.
  Pyridoxamine <=> Pyridoxal. Pyridoxamine + H2O + Oxygen <=> Pyridoxal + Ammonia + Hydrogen peroxide (R01710, EC 1.4.3.5). Catalysed by pyridoxamine 5'-phosphate oxidase: pdxH.
  Pyridoxamine => Pyridoxamine phosphate. ATP + Pyridoxamine <=> ADP + Pyridoxamine phosphate (R02493, EC 2.7.1.35). Catalysed by pyridoxine kinase: CSW64_19520.
